divinyl ether biosynthesis I

Organism: Zea mays CML277
Source: MaizeGDB_E2P2_CML277 E2P2 pathway table (computationally predicted pathway/genome database)

Identifier: PWY-5406
Synonyms: divinyl ether biosynthesis I,9-lipoxygenase and divinyl ether synthase pathway,9-LOX and DES pathway; colneleate biosynthesis; colnelenate biosynthesis
Pathway class: Divinyl Ether Biosynthesis; Metabolic Clusters
Expected taxonomic range: Viridiplantae
Expected taxonomic range: Viridiplantae
References: PMID 11060314, 17085514, 11696374

Summary (from the reference record of this pathway):
Colneleic acid and colnelenic acid are divinyl ethers derived from linoleic acid and linolenic acid by the concerted activities of 9-lipoxygenase (9-LOX) and 9-divinyl ether synthase (9-DES). The divinyl ethers act in vitro as antimicrobials. 9-DES activity has only been reported in a few solanaceae species including tomato, potato and tobacco. The potato and tobacco 9-LOX and 9-DES gene expressions are strongly induced by oomycete pathogens (reviewed in[PMID 17085514]).

Reaction steps:
1. linoleate + dioxygen => (9S)-HPODE (EC 1.13.11.58; RXN-8495)
   enzyme: linoleate 9S-lipoxygenase, encoded by Zm00024ab055000, Zm00024ab068860, Zm00024ab136190, Zm00024ab147560, Zm00024ab147590, Zm00024ab220380
2. (9S)-HPODE => colneleate + H2O (EC 4.2.1.121; RXN-8496)
   no enzyme is linked to this step in the database
3. α-linolenate + dioxygen => 9(S)-HPOTE (EC 1.13.11; RXN-8497)
   no enzyme is linked to this step in the database
4. 9(S)-HPOTE => colnelenate + H2O (EC 4.2.1.121; RXN-8498)
   no enzyme is linked to this step in the database

Genes (6): Zm00024ab055000, Zm00024ab068860, Zm00024ab136190, Zm00024ab147560, Zm00024ab147590, Zm00024ab220380
